Target: Cdk1
Organism: Mus musculus (translated from human by orthology)
Identifier: P11440
Protein name: Cyclin-dependent kinase 1

Regulation collected from pathway and interaction resources:
1. Wee1 (Wee1-like protein kinase) inhibits Cdk1 [HINT, HPRD, HPRD-phos, NCI-PID, PhosphoNetworks, PhosphoPoint, PhosphoSite, REACH, RLIMS-P, Reactome, SIGNOR, SPIKE, Sparser, Wang, iPTMnet, phosphoELM; PMID 11751453, 15070733, 19858290, 27196765, 9268380, 10564259, 16497976, 17016520, 18452278, 18669648, 18691976, 19413330, 19415658, 19651622, 19901323, 20058876, 20068231, 8084605, 12186947, 8428596, 15592455, 15964826, 16083285, 17192257, 7743995, 8578591, 9001210, 96108162, 10209262, 10214922, 10896159, 11063929, 11202906, 11527575, 11730318, 11807090, 1384126, 14972559, 15335752, 15350223, 15629716, 15837193, 16085357, 16096060, 17110335, 17419986, 17480229, 17718912, 18378775, 18385244, 18469858, 19305423, 19821025, 20347419, 20406171, 20465818, 20498628, 20530684, 20609246, 20813250, 21389100, 21660227, 22072567, 22084378, 22112940, 22494620, 22546375, 22770610, 22836368, 23051732, 23166842, 23410205, 23494566, 23537585, 23727417, 23741412, 23780887, 24136233, 24143279, 24415942, 24536047, 24630986, 24651440, 24666614, 24716182, 24906315, 24910099, 24927813, 24970150, 25174607, 25283841, 25301733, 25344910, 25361894, 25458954, 25492408, 25609063, 25733813, 25774168, 25849598, 25914884, 25940704, 26006103, 26025928, 26057002, 26081366, 26131711, 26658951, 26804466, 26899266, 26946228, 27067599, 27196784, 27532275, 27669826, 27690219, 27878946, 28126323, 28264028, 28396830, 28539822, 28723571, 28928160, 28984489, 29044141, 29071385, 29168755, 29217775, 29337271, 29500418, 29735549, 29883531, 29930204, 30344937, 30400903, 30449668, 30482772, 30754676, 30755439, 30871385, 30872646, 31347653, 31427973, 31835586, 31836849, 31979075, 32144855, 32183020, 32351703, 32440210, 32493932, 32548115, 32610611, 32637030, 33008060, 33320980, 33335095, 33349623, 33672917, 33779025, 33796458, 33805672, 33842483, 33928091, 34359636, 7749193, 7774574, 8402895, 8548828, 8972180, 9552418, 18285803]
2. Pkmyt1 (Membrane-associated tyrosine- and threonine-specific cdc2-inhibitory kinase) inhibits Cdk1 [ACSN, HINT, HPRD, HPRD-phos, IntAct, KEGG, PhosphoPoint, PhosphoSite, REACH, RLIMS-P, Reactome, SIGNOR, SPIKE, Sparser, Wang, dbPTM, iPTMnet, phosphoELM; PMID 10373560, 10504341, 12738781, 12814430, 9001210, 25852190, 32707033, 33961781, 35271311, 9268380, 16497976, 17016520, 18452278, 18669648, 18691976, 19413330, 19415658, 19651622, 19901323, 20058876, 20068230, 20068231, 8084605, 12912980, 10564259, 12186947, 15592455, 15964826, 16083285, 7743995, 8428596, 96108162, 10209160, 11202906, 11730318, 11807090, 12049736, 14972559, 15843380, 17480229, 20362450, 20419782, 20798132, 22494620, 23166842, 23410205, 23494566, 24381593, 24536047, 24630986, 24651440, 24906315, 25174607, 25344910, 25435947, 25609063, 25849598, 26131711, 26899266, 28539822, 28723571, 29071385, 29168755, 30344937, 30482772, 30754676, 30871385, 31979075, 32440210, 32508972, 33363163, 33805672, 9552418, 17145710, 15951569, 17192257, 17487921, 18083107, 19369195, 19534553, 19690332, 19917613, 20360007, 7569953]
3. Myt1 (Myelin transcription factor 1) inhibits Cdk1 [Cui2007, HPRD, HPRD-phos, InnateDB, KEGG, PhosphoSite, REACH, RLIMS-P, SPIKE, Sparser, Wang, iPTMnet, phosphoELM; PMID 18452278, 18669648, 18691976, 19413330, 19415658, 19651622, 19901323, 20068230, 20068231, 9001210, 9268380, 10504341, 12912980, 16083285, 10209160, 11202906, 11730318, 11807090, 14972559, 15837193, 15843380, 17110335, 17419986, 17480229, 17718912, 18378775, 20362450, 20419782, 20530684, 20798132, 22621333, 22836368, 23301080, 23410205, 23494566, 23727417, 24136233, 24143279, 24381593, 24536047, 24630986, 24651440, 24906315, 24910099, 25174607, 25301733, 25344910, 25435947, 25609063, 25733813, 26658951, 27170181, 27390173, 27669826, 28264028, 28723571, 29071385, 29337271, 30344937, 30449668, 30482772, 30754676, 30871385, 31979075, 32440210, 32548115, 33357450, 33363163, 33796458, 33805672, 9552418, 17145710]
4. Cdk7 (Cyclin-dependent kinase 7) activates Cdk1 [ACSN, DIP, HINT, HPRD, HPRD-phos, PhosphoNetworks, PhosphoPoint, PhosphoSite, REACH, RLIMS-P, SIGNOR, SPIKE, Sparser, Wang, dbPTM, iPTMnet, phosphoELM; PMID 11900249, 12459251, 12648680, 12814430, 15703371, 16697054, 17386261, 17884153, 19667075, 19809470, 19847258, 7533895, 7799941, 16327805, 11113184, 20360007, 16565220, 17924679, 18452278, 18669648, 18691976, 18767875, 19651622, 19664995, 20068231, 7944411, 8344251, 10913154, 12663041, 14988404, 1532335, 15868411, 17554681, 1833185, 19158392, 21900495, 25849598, 26881937, 31429764, 33574676, 33657372, 34370741, 34489572, 8441405, 19707596, 20347419, 21468563, 21778139, 22263797, 22425727, 24970150, 27303922, 27908669, 29435156, 29793495, 31979075, 33281346, 7819276, 8548828, 18220336, 19369195, 19690332]
5. Erbb2 (Receptor tyrosine-protein kinase erbB-2) inhibits Cdk1 [HPRD, PhosphoSite, REACH, RLIMS-P, SIGNOR, SPIKE, Sparser, iPTMnet, phosphoELM; PMID 10504341, 10770932, 11322924, 11782384, 11836499, 12110582, 12384528, 12766774, 14681223, 14767478, 14987992, 15136770, 15141014, 15296723, 15350223, 15582998, 15940258, 16546994, 17276342, 17396146, 17409144, 17466629, 17466630, 17938195, 18393321, 18469858, 1850698, 18927589, 19276355, 19683496, 19858290, 19933706, 20368335, 20372791, 20530684, 24391510, 24910099, 25744022, 25994202, 26673326, 27889260, 29088738, 34773074, 34799355, 7743995, 7841526, 8428596, 8662825, 9268380, 12049736, 16203655, 19861462, 20144215, 28335434]
6. Ccnb1 (G2/mitotic-specific cyclin-B1) activates Cdk1 [BioGRID, CancerCellMap, Cui2007, DIP, HINT, HPRD, InnateDB, IntAct, SPIKE, Wang; PMID 12397081, 15582998, 16784539, 17242184, 18799590, 20228808, 20367638, 24508230, 2570636, 34224728, 11331587, 10362260, 10973963, 17283331, 1833185, 24358021, 12612082, 18408765, 19879842, 23543736, 23799914, 25852190, 25864384, 26496610, 27626412, 28005359, 30472117, 32707033, 33037310, 33961781, 34290405, 35271311, 7799941, 8070405, 8397207, 8463339, 9001210, 9515786, 17145710]
7. Lyn (Tyrosine-protein kinase Lyn) acts on Cdk1 [BioGRID, HINT, HPRD, HPRD-phos, PhosphoPoint, PhosphoSite, REACH, RLIMS-P, iPTMnet, phosphoELM; PMID 8910336, 8051175, 8626437, 10564259, 16497976, 17016520, 18452278, 18669648, 18691976, 19413330, 19415658, 19651622, 19901323, 20058876, 20068231, 8084605, 12186947, 15592455, 15964826, 16083285, 7743995, 8428596, 9001210, 9268380, 96108162, 7530044]
8. Cdc25c (M-phase inducer phosphatase 3) activates or inhibits Cdk1 [BioGRID, CancerCellMap, Cui2007, DEPOD, HINT, HPRD, HPRD-phos, IntAct, REACH, Reactome, SIGNOR, SPIKE, Sparser, Wang; PMID 10864927, 18272572, 12036951, 1312880, 17349584, 23567337, 27880917, 11836499, 8440392, 9141461, 9268380, 9585407, 9733650, 8119945, 10913154, 12007436, 19574738, 28264028, 32518522, 17634129, 24643073, 16189514]
9. Cdkn1a (Cyclin-dependent kinase inhibitor 1) inhibits Cdk1 [Cui2007, HINT, HPRD, IntAct, Lit-BM-17, REACH, RLIMS-P, SIGNOR, SPIKE, Wang; PMID 23543736, 24218572, 26496610, 30833792, 32707033, 33961781, 9467962, 17679094, 21308745, 23602568, 26186194, 12973835, 24391984, 28239299, 33255251, 15340381, 15077146]
10. Cks1b (Cyclin-dependent kinases regulatory subunit 1) activates Cdk1 [BioGRID, DIP, HINT, IntAct, Lit-BM-17, SPIKE; PMID 9774639, 7809159, 19786724, 25852190, 25864384, 26496610, 32707033, 33961781, 34290405, 25416956, 18471975, 23602568, 26186194, 20015071, 16189514, 9276444]
11. Mnat1 (CDK-activating kinase assembly factor MAT1) activates Cdk1 [ACSN, Wang; PMID 11900249, 12459251, 12648680, 12814430, 15703371, 16697054, 17386261, 17884153, 19667075, 19809470, 19847258, 7533895, 7799941]
12. Cdk1 (Cyclin-dependent kinase 1) acts on Cdk1 [BioGRID, HINT, HPRD, HPRD-phos, NetPath, iPTMnet; PMID 33248025, 25864384, 30472117, 15592455, 16497976, 17016520, 18691976, 19413330, 19901323, 20068231, 17192257, 10542199]
13. Cdc25b (M-phase inducer phosphatase 2) activates Cdk1 [DEPOD, HPRD, KEGG, NCI-PID, Reactome, SIGNOR, SPIKE, Wang; PMID 8440392, 8617791, 12107172, 9141461, 9268380, 9585407, 9733650, 15350223, 25384584, 7880537, 9281587]
14. Chek1 (Serine/threonine-protein kinase Chk1) acts on Cdk1 [PhosphoSite, REACH, RLIMS-P, Sparser, iPTMnet; PMID 19546241, 20053762, 21179472, 22192883, 23874958, 24505404, 25448276, 25994202, 27038604, 33072738]
15. Cdc25a (M-phase inducer phosphatase 1) activates Cdk1 [DEPOD, ELM, HPRD, KEGG, REACH, Reactome, SIGNOR, SPIKE, Wang; PMID 1825803, 1828290, 1913817, 8617791, 12411508, 10454565, 18794133, 19364923, 20360007]
16. Ccna2 (Cyclin-A2) activates Cdk1 [BioGRID, Cui2007, DIP, HINT, HPRD, SPIKE, Wang; PMID 8423786, 1833185, 25852190, 26496610, 32707033, 33961781, 10924145, 17145710]
17. Cdkn1b (Cyclin-dependent kinase inhibitor 1B) inhibits Cdk1 [HINT, IntAct, REACH, SIGNOR; PMID 23543736, 24358021, 31822694, 32707033, 33961781, 34591612, 30086426, 15340381]
18. Gadd45a (Growth arrest and DNA damage-inducible protein GADD45 alpha) inhibits Cdk1 [BioGRID, Cui2007, DIP, HINT, HPRD, SIGNOR, SPIKE, Wang; PMID 12124778, 18942077, 10362260, 10973963, 10747892, 15644315, 16772293, 16189514]
19. Ddr1 (Epithelial discoidin domain-containing receptor 1) acts on Cdk1 [dbPTM; PMID 16565220, 17924679, 18220336, 18691976, 19369195, 19690332, 20360007]
20. Cdc14a (Dual specificity protein phosphatase CDC14A) acts on Cdk1 [ACSN; PMID 15279786, 17303408, 17660363, 18590585, 20144767, 7575488]
21. Csnk2a1 (Casein kinase II subunit alpha) activates Cdk1 [BioGRID, HINT, HPRD, HPRD-phos, PhosphoNetworks, PhosphoPoint, PhosphoSite, RLIMS-P, SIGNOR, iPTMnet, phosphoELM; PMID 1400350, 16371510, 18691976, 7592773, 15788687, 10998356]
22. Foxm1 activates Cdk1 [HINT, HPRD, InnateDB, SPIKE, Wang; PMID 15024056, 19737929, 10567581, 12221098, 12867420, 16955137]
23. Tp53 (Cellular tumor antigen p53) activates Cdk1 [BioGRID, DIP, ELM, HPRD, KEGG, REACH, SPIKE; PMID 11327730, 9467949, 2141171, 15529313, 16713569]
24. E2f1 (Transcription factor E2F1) activates Cdk1 [ACSN, HPRD, SPIKE, Wang; PMID 15510213, 8087847, 18319725, 20224733]
25. Lats1 (Serine/threonine-protein kinase LATS1) acts on Cdk1 [BioGRID, HINT, HPRD, IntAct, Lit-BM-17, PhosphoPoint, SPIKE; PMID 12372621, 25218637, 9988268, 17145710]
26. Myt1l (Myelin transcription factor 1-like protein) acts on Cdk1 [PhosphoSite; PMID 12912980, 16083285, 9001210, 9268380]
27. Cdc6 acts on Cdk1 [HINT, REACH; PMID 10339564, 21041660, 19440053]
28. E2f3 activates Cdk1 [ACSN, SPIKE, Wang; PMID 10733529, 15510213, 18319725]
29. Gadd45b (Growth arrest and DNA damage-inducible protein GADD45 beta) inhibits Cdk1 [DIP, HINT, HPRD, Wang; PMID 10973963, 12124778, 27626412]
30. Gadd45g inhibits Cdk1 [DIP, HINT, HPRD, SPIKE, Wang; PMID 10973963, 12124778, 16713569]
31. Npm1 (Nucleophosmin) activates Cdk1 [ELM, HPRD, SIGNOR, Wang; PMID 12058066, 11278991, 19933706]
32. Rgcc (Regulator of cell cycle RGCC) activates Cdk1 [HINT, HPRD, REACH, SIGNOR; PMID 11687586, 19162005, 30280101]
33. E2f2 (Transcription factor E2F2) activates Cdk1 [ACSN, SPIKE, Wang; PMID 15510213, 18319725]
34. E2f4 (Transcription factor E2F4) inhibits Cdk1 [ACSN, SPIKE, Wang; PMID 15510213, 16135806]
35. E2f6 (Transcription factor E2F6) activates Cdk1 [ACSN, SPIKE; PMID 12771133, 18319725]
36. Eif2ak2 (Interferon-induced, double-stranded RNA-activated protein kinase) inhibits Cdk1 [HPRD, PhosphoSite, REACH, RLIMS-P, SIGNOR, Sparser, iPTMnet; PMID 20395957, 25149538]
37. Fzr1 (Fizzy-related protein homolog) inhibits Cdk1 [HINT, Wang; PMID 20581839, 33961781]
38. Gsk3b (Glycogen synthase kinase-3 beta) inhibits Cdk1 [SPIKE; PMID 17359287, 9832503]
39. Pin1 (Peptidyl-prolyl cis-trans isomerase NIMA-interacting 1) inhibits Cdk1 [HPRD, SPIKE, Wang; PMID 11774038, 16713569]
40. Pin1rt1 inhibits Cdk1 [HPRD, SPIKE, Wang; PMID 11774038, 16713569]
41. Rps6kb1 (Ribosomal protein S6 kinase beta-1) acts on Cdk1 [HPRD, PhosphoPoint; PMID 12586835, 9271440]
42. Wee2 (Wee1-like protein kinase 2) inhibits Cdk1 [KEGG, REACH, RLIMS-P, SIGNOR, Wang; PMID 11029659, 22621333]
43. Ccno (Cyclin-O) activates Cdk1 [SIGNOR; PMID 37197505]
44. Cdk5rap3 (CDK5 regulatory subunit-associated protein 3) activates Cdk1 [SPIKE, Wang; PMID 19223857]
45. Csnk2a2 (Casein kinase II subunit alpha') acts on Cdk1 [HPRD, PhosphoPoint, PhosphoSite, phosphoELM; PMID 1400350]
46. Ctdp1 (RNA polymerase II subunit A C-terminal domain phosphatase) inhibits Cdk1 [SIGNOR; PMID 26653855]
47. Dck (Deoxycytidine kinase) inhibits Cdk1 [SIGNOR; PMID 22850745]
48. Eif4g2 activates Cdk1 [SPIKE; PMID 18450493]
49. Mapk1 (Mitogen-activated protein kinase 1) inhibits Cdk1 [SPIKE; PMID 17205132]
50. Mybl2 (Myb-related protein B) activates Cdk1 [SPIKE, Wang; PMID 15510213]
51. Ppp2ca (Serine/threonine-protein phosphatase 2A catalytic subunit alpha isoform) acts on Cdk1 [DEPOD; PMID 1846321]
52. Ppp2cb (Serine/threonine-protein phosphatase 2A catalytic subunit beta isoform) acts on Cdk1 [DEPOD; PMID 1846321]
53. Ppp4c (Serine/threonine-protein phosphatase 4 catalytic subunit) inhibits Cdk1 [SIGNOR; PMID 18347064]
54. Src (Proto-oncogene tyrosine-protein kinase Src) acts on Cdk1 [HPRD, NetworKIN, PhosphoSite, iPTMnet, phosphoELM; PMID 17570479]
55. Signalling regulators without a cited paper, each activates (majority of sources) or inhibits Cdk1: Akt3 [KEGG]
56. Signalling regulators without a cited paper, each inhibits Cdk1: Anapc1, Anapc10, Anapc11, Anapc13, Anapc2, Anapc4, Anapc5, Anapc7, Cdc16, Cdc23, Cdc26, Cdc27, Pld1, Rbl1, Rbl2, Tfdp2 [Wang]; Tfap4 [KEGG]
57. Signalling regulators without a cited paper, each activates Cdk1: Blm, Ccnt1, Fos, Jun, Plk1, Ptpn6, Rasgrf1, Smurf1, Spdya, Stk11, Tfdp1, Trim25, Ywhah [Wang]; Tas2r38 [Cui2007, Wang]
58. Signalling regulators without a cited paper, each acts on Cdk1: Map3k8 [HPRD, PhosphoSite, iPTMnet, phosphoELM]
59. Tp53 (Cellular tumor antigen p53) represses transcription of Cdk1 [DoRothEA-A, ExTRI, GEREDB, HTRI, HTRIdb, KEGG, NTNU.Curated, PAZAR, TRRUST, DoRothEA confidence A; PMID 10514438, 10825186, 11032828, 11313928, 11593387, 12874009, 12889596, 16807237, 17942917, 19067706, 19472317, 19861536, 20395210, 8270002, 9275177]
60. E2f1 (Transcription factor E2F1) induces transcription of Cdk1 [ARACNe-GTEx, DoRothEA-A, ENCODE-proximal, ExTRI, NTNU.Curated, PAZAR, RegNetwork, SIGNOR, TFactS, TRED, TRRUST, DoRothEA confidence A; PMID 11799067, 12629169, 12760745, 14618416, 15510213, 17108174, 7623816, 8137237]
61. E2f4 (Transcription factor E2F4) induces transcription of Cdk1 [DoRothEA-A, ENCODE-proximal, ExTRI, HTRI, HTRIdb, NTNU.Curated, PAZAR, ReMap, RegNetwork, TFactS, TRED, DoRothEA confidence A; PMID 11032828, 11799067, 15510213, 17121828, 17531812, 17671431]
62. Myc (Myc proto-oncogene protein) induces transcription of Cdk1 [ExTRI, GEREDB, TFactS; PMID 11085504, 18802399, 2237430, 8065306]
63. Tp73 (Tumor protein p73) represses transcription of Cdk1 [DoRothEA-A, ExTRI, GEREDB, HTRI, HTRIdb, NTNU.Curated, TRRUST, DoRothEA confidence A; PMID 11593387, 19067706, 19861536]
64. E2f3 induces transcription of Cdk1 [ExTRI, NTNU.Curated, TRRUST, DoRothEA confidence D; PMID 15510213, 16909110]
65. Ets2 (Protein C-ets-2) induces transcription of Cdk1 [DoRothEA-A, PAZAR, RegNetwork, TRED, TRRUST, DoRothEA confidence A; PMID 12760745, 7867724]
66. Etv3 (ETS translocation variant 3) represses transcription of Cdk1 [ExTRI, GOA, NTNU.Curated; PMID 12007404, 17525531]
67. Myb induces transcription of Cdk1 [ARACNe-GTEx, ExTRI, NTNU.Curated, RegNetwork, TRED, DoRothEA confidence D; PMID 8270002, 8420994]
68. Smad7 (SMAD family member 7) represses transcription of Cdk1 [ExTRI, GEREDB, TFactS, TRRUST; PMID 11180003, 15023526]
69. Tp63 (Tumor protein 63) represses transcription of Cdk1 [ARACNe-GTEx, ExTRI, HTRI, HTRIdb, NTNU.Curated, DoRothEA confidence D; PMID 11593387, 19861536]
70. Arid3a (AT-rich interactive domain-containing protein 3A) induces transcription of Cdk1 [TRRUST, DoRothEA confidence D; PMID 23659165]
71. E2f2 (Transcription factor E2F2) induces transcription of Cdk1 [ExTRI, NTNU.Curated; PMID 15510213]
72. Erf represses transcription of Cdk1 [ExTRI, GEREDB, NTNU.Curated; PMID 17525531]
73. Esr1 (Estrogen receptor) regulates transcription of Cdk1 [HTRIdb; PMID 18414489]
74. Foxp3 (Forkhead box protein P3) regulates transcription of Cdk1 [HTRIdb; PMID 20554955]
75. Hcfc1 (Host cell factor 1) induces transcription of Cdk1 [GOA; PMID 23629655]
76. Irf1 (Interferon regulatory factor 1) represses transcription of Cdk1 [TRRUST, DoRothEA confidence D; PMID 22200613]
77. Kdm2b (Lysine-specific demethylase 2B) represses transcription of Cdk1 [SIGNOR; PMID 25533466]
78. Klf5 (Krueppel-like factor 5) induces transcription of Cdk1 [ExTRI, NTNU.Curated; PMID 17178721]
79. Kmt2e (Histone reader KMT2E) induces transcription of Cdk1 [GOA; PMID 23629655]
80. Nanog (Homeobox protein NANOG) induces transcription of Cdk1 [NTNU.Curated; PMID 22378194]
81. Pttg1 (Securin) induces transcription of Cdk1 [TRRUST; PMID 22475756]
82. Rb1 (Retinoblastoma-associated protein) induces transcription of Cdk1 [TRRUST; PMID 8270002]
83. Sp1 induces transcription of Cdk1 [ExTRI, RegNetwork, TFactS, TRED, TRRD, DoRothEA confidence A; PMID 8270002]
84. Tfdp1 (Transcription factor Dp-1) induces transcription of Cdk1 [ARACNe-GTEx, SIGNOR, TRRUST, DoRothEA confidence A; PMID 14618416]
85. Transcription factors without a cited paper, each regulates transcription of Cdk1: Foxm1 [ARACNe-GTEx, ReMap, TFe, DoRothEA confidence A]; Nfyb [HOCOMOCO, IntAct, JASPAR, DoRothEA confidence C]
86. Phosphorylation at Tyr4 by Eif2ak2 [HPRD, PhosphoSite, REACH, RLIMS-P, SIGNOR, Sparser; PMID 20395957, 25149538]
87. Dephosphorylation at Thr14 by Cdc25c [DEPOD, HPRD, SIGNOR; PMID 1312880, 11836499, 8440392, 9141461, 9268380, 9585407, 9733650, 10913154, 17634129, 19574738]; Cdc25a [DEPOD, SIGNOR; PMID 1825803, 1828290, 1913817, 8617791, 10454565]; Cdc25b [DEPOD, SIGNOR; PMID 8440392, 8617791, 25384584]
88. Phosphorylation at Thr14 by Myt1 [HPRD, KEA, PhosphoSite, REACH, RLIMS-P, Sparser, phosphoELM; PMID 18452278, 18669648, 18691976, 19413330, 19415658, 19651622, 19901323, 20068230, 20068231, 9001210, 9268380, 12912980, 16083285, 10209160, 11202906, 11730318, 11807090, 14972559, 15843380, 17110335, 17419986, 17718912, 18378775, 20362450, 20419782, 20530684, 20798132, 22621333, 22836368, 23301080, 23410205, 23494566, 23727417, 24136233, 24143279, 24536047, 24630986, 24651440, 24906315, 24910099, 25301733, 25435947, 25609063, 25733813, 26658951, 27170181, 27669826, 28264028, 28723571, 29071385, 29337271, 30449668, 30482772, 30871385, 32440210, 32548115, 33357450, 33363163, 33796458, 33805672, 9552418]; Pkmyt1 [HPRD, KEA, PhosphoSite, REACH, RLIMS-P, Reactome, SIGNOR, Sparser, dbPTM, phosphoELM; PMID 18452278, 18669648, 18691976, 19413330, 19415658, 19651622, 19901323, 20068230, 20068231, 9001210, 9268380, 12912980, 10209160, 11202906, 11730318, 11807090, 12049736, 14972559, 15843380, 20362450, 20419782, 20798132, 22494620, 23166842, 23410205, 23494566, 24536047, 24630986, 24651440, 24906315, 25435947, 25609063, 25849598, 26131711, 26899266, 28539822, 28723571, 29071385, 29168755, 30482772, 30871385, 32440210, 32508972, 33363163, 33805672, 9552418, 16083285, 17192257, 17487921, 19369195, 19690332, 20360007, 7569953]; Myt1l [KEA; PMID 12912980, 16083285, 9001210, 9268380]; Cdc25c [Reactome, SIGNOR; PMID 10913154, 19574738]; Cdc25a [Reactome, SIGNOR; PMID 10454565]
89. Dephosphorylation at Tyr15 by Cdc25c [DEPOD, HPRD, SIGNOR; PMID 1312880, 11836499, 8440392, 9141461, 9268380, 9585407, 9733650, 10913154, 19574738, 24643073]; Cdc25a [DEPOD, SIGNOR; PMID 1825803, 1828290, 1913817, 8617791, 10454565]; Cdc25b [DEPOD, SIGNOR; PMID 8440392, 8617791, 25384584]
90. Phosphorylation at Tyr15 by Wee1 [HPRD, KEA, NCI-PID, PhosphoNetworks, PhosphoSite, REACH, RLIMS-P, Reactome, SIGNOR, Sparser, phosphoELM; PMID 10564259, 16497976, 17016520, 18452278, 18669648, 18691976, 19413330, 19415658, 19651622, 19901323, 20058876, 20068231, 8084605, 12186947, 15592455, 15964826, 16083285, 17192257, 7743995, 8428596, 8578591, 9001210, 9268380, 96108162, 10209262, 10214922, 10896159, 11063929, 11202906, 11527575, 11730318, 11751453, 11807090, 1384126, 14972559, 15335752, 15350223, 15629716, 15837193, 16085357, 16096060, 17110335, 17419986, 17480229, 17718912, 18378775, 18385244, 19305423, 19821025, 20347419, 20406171, 20465818, 20498628, 20530684, 20609246, 20813250, 21660227, 22072567, 22084378, 22112940, 22494620, 22546375, 22770610, 23051732, 23166842, 23410205, 23494566, 23537585, 23727417, 23741412, 23780887, 24136233, 24143279, 24415942, 24536047, 24630986, 24651440, 24666614, 24716182, 24906315, 24910099, 24927813, 24970150, 25174607, 25283841, 25301733, 25344910, 25361894, 25458954, 25492408, 25609063, 25733813, 25774168, 25849598, 25914884, 25940704, 26006103, 26025928, 26057002, 26081366, 26131711, 26658951, 26804466, 26899266, 26946228, 27067599, 27196765, 27196784, 27532275, 27669826, 27690219, 27878946, 28126323, 28264028, 28396830, 28539822, 28723571, 28928160, 28984489, 29044141, 29071385, 29168755, 29217775, 29337271, 29500418, 29735549, 29883531, 29930204, 30344937, 30400903, 30449668, 30482772, 30754676, 30755439, 30871385, 30872646, 31347653, 31427973, 31835586, 31836849, 31979075, 32144855, 32183020, 32351703, 32440210, 32493932, 32548115, 32610611, 32637030, 33008060, 33320980, 33335095, 33349623, 33672917, 33779025, 33796458, 33805672, 33842483, 33928091, 34359636, 7749193, 7774574, 8548828, 8972180, 9552418]; Pkmyt1 [HPRD, KEA, PhosphoSite, REACH, SIGNOR, Sparser, dbPTM, phosphoELM; PMID 16497976, 17016520, 18452278, 18669648, 18691976, 19413330, 19415658, 19651622, 19901323, 20058876, 20068231, 8084605, 10564259, 12186947, 15592455, 15964826, 16083285, 7743995, 8428596, 9001210, 9268380, 96108162, 11202906, 11730318, 11807090, 14972559, 15843380, 17480229, 20362450, 20419782, 20798132, 22494620, 23410205, 23494566, 24381593, 24536047, 24630986, 24651440, 24906315, 25174607, 25344910, 25435947, 25609063, 25849598, 26899266, 28539822, 28723571, 29071385, 29168755, 30344937, 30482772, 30754676, 30871385, 31979075, 32440210, 32508972, 33363163, 33805672, 9552418, 15951569, 17192257, 17487921, 18083107, 19369195, 19534553, 19690332, 19917613, 20360007, 7569953]; Lyn [HPRD, KEA, PhosphoSite, REACH, RLIMS-P, phosphoELM; PMID 10564259, 16497976, 17016520, 18452278, 18669648, 18691976, 19413330, 19415658, 19651622, 19901323, 20058876, 20068231, 8084605, 12186947, 15592455, 15964826, 16083285, 7743995, 8428596, 9001210, 9268380, 96108162, 7530044]; Cdc25c [REACH, Reactome, SIGNOR, Sparser; PMID 10913154, 12007436, 19574738, 28264028, 32518522]; Erbb2 [HPRD, PhosphoSite, REACH, RLIMS-P, SIGNOR, Sparser, phosphoELM; PMID 12049736, 16203655, 19861462, 20144215, 28335434]; Cdk1 [PhosphoSite, REACH, Sparser; PMID 19471205, 27252650, 30279526]; Cdc25a [REACH, Reactome, SIGNOR; PMID 10454565, 18794133]; Wee2 [PhosphoSite, RLIMS-P, SIGNOR; PMID 11029659]; Src [HPRD, KEA, PhosphoSite, phosphoELM; PMID 17570479]
91. Phosphorylation at Tyr19 by Cdk1 [HPRD, KEA, PhosphoSite, phosphoELM; PMID 15592455, 16497976, 17016520, 18691976, 19413330, 19901323, 20068231, 17192257]
92. Phosphorylation at Ser39 by Csnk2a1 [HPRD, KEA, PhosphoNetworks, PhosphoSite, RLIMS-P, SIGNOR, phosphoELM; PMID 1400350, 18691976, 10998356, 15788687]; Csnk2a2 [HPRD, KEA, PhosphoSite, SIGNOR, phosphoELM; PMID 1400350, 15788687]
93. Phosphorylation at Thr161 by Cdk7 [HPRD, KEA, PhosphoSite, REACH, RLIMS-P, SIGNOR, Sparser, dbPTM, phosphoELM; PMID 16565220, 17924679, 18452278, 18669648, 18691976, 18767875, 19651622, 19664995, 20068231, 7944411, 8344251, 19707596, 20347419, 20360007, 21468563, 21778139, 21900495, 22263797, 22425727, 24970150, 27303922, 27908669, 29435156, 29793495, 31979075, 33281346, 7819276, 8548828, 18220336, 19369195, 19690332]; Ddr1 [dbPTM; PMID 16565220, 17924679, 18220336, 18691976, 19369195, 19690332, 20360007]; Map3k8 [HPRD, PhosphoSite, phosphoELM]
94. Phosphorylation at Ser208 by Chek1 [PhosphoSite]
95. Binding partners, no direction known: Creb3 [KEGG]; Ephb2 [KEGG]; Foxo3 [KEGG]; Foxo6 [KEGG]; Hes1 [KEGG]; Hey1 [KEGG]; Mapk1 [KEGG]; Ppp1cc [Lit-BM-17, SPIKE; PMID 17274640, 17145710]; Ppp2r1a [HPRD, Wang; PMID 17540176]; Rabgap1l [KEGG]; Smad2 [KEGG]